Pathway: Galactose metabolism - Photorhabdus thracensis
KEGG pathway ptt00052
Organism: Photorhabdus thracensis (Prokaryotes > Bacteria > Enterobacteria > Photorhabdus)
Projected from a reference pathway through KEGG orthologs, so not all of it need apply to this organism.
Class: Metabolism > Carbohydrate metabolism

## UDP-Gal biosynthesis, Gal => UDP-Gal (module M00554, complete in this genome)
1) alpha-D-Galactose => alpha-D-Galactose 1-phosphate. ATP + alpha-D-Galactose <=> ADP + alpha-D-Galactose 1-phosphate (R01092, EC 2.7.1.6). Catalysed by galactokinase: VY86_05005.
2) alpha-D-Galactose 1-phosphate <=> UDP-alpha-D-galactose. UDP-glucose + alpha-D-Galactose 1-phosphate <=> D-Glucose 1-phosphate + UDP-alpha-D-galactose (R00955, EC 2.7.7.12). Catalysed by UDPglucose--hexose-1-phosphate uridylyltransferase: VY86_05010.

## Further reactions
  UDP-alpha-D-galactose <=> UDP-glucose. UDP-glucose <=> UDP-alpha-D-galactose (R00291, EC 5.1.3.2). Catalysed by UDP-glucose 4-epimerase: VY86_07690.
  D-Tagatose 6-phosphate <=> D-Tagatose 1,6-bisphosphate. D-Tagatose 6-phosphate + ATP <=> D-Tagatose 1,6-bisphosphate + ADP (R03236, EC 2.7.1.11). Catalysed by 6-phosphofructokinase 1: VY86_07225.
  D-Tagatose 1,6-bisphosphate <=> Glycerone phosphate + D-Glyceraldehyde 3-phosphate (R01069, EC 4.1.2.40). Catalysed by tagatose 1,6-diphosphate aldolase GatY/KbaY: kbaY (VY86_03635); D-tagatose-1,6-bisphosphate aldolase subunit GatZ/KbaZ: VY86_03605.
  D-Tagatose 6-phosphate <=> D-Tagatose 1,6-bisphosphate. CTP + D-Tagatose 6-phosphate <=> CDP + D-Tagatose 1,6-bisphosphate (R03237, EC 2.7.1.11). Catalysed by 6-phosphofructokinase 1: VY86_07225.
  D-Tagatose 6-phosphate <=> D-Tagatose 1,6-bisphosphate. UTP + D-Tagatose 6-phosphate <=> UDP + D-Tagatose 1,6-bisphosphate (R03238, EC 2.7.1.11). Catalysed by 6-phosphofructokinase 1: VY86_07225.
  D-Tagatose 6-phosphate <=> D-Tagatose 1,6-bisphosphate. ITP + D-Tagatose 6-phosphate <=> IDP + D-Tagatose 1,6-bisphosphate (R03239, EC 2.7.1.11). Catalysed by 6-phosphofructokinase 1: VY86_07225.
  alpha-D-Glucose <=> alpha-D-Glucose 6-phosphate. ATP + alpha-D-Glucose <=> ADP + alpha-D-Glucose 6-phosphate (R01786, EC 2.7.1.2). Catalysed by glucokinase: glk (VY86_00570).
  D-Glucose 1-phosphate <=> UDP-glucose. UTP + D-Glucose 1-phosphate <=> Diphosphate + UDP-glucose (R00289, EC 2.7.7.9). Catalysed by UTP--glucose-1-phosphate uridylyltransferase: VY86_18930.
  D-Glucose 1-phosphate <=> alpha-D-Glucose 6-phosphate (R00959, EC 5.4.2.2). Catalysed by phosphoglucomutase: VY86_11415.
  N-Acetyl-D-galactosamine => N-Acetyl-D-galactosamine 6-phosphate. N-Acetyl-D-galactosamine + Protein N(pi)-phospho-L-histidine <=> N-Acetyl-D-galactosamine 6-phosphate + Protein histidine (R08366, EC 2.7.1.-). Catalysed by N-acetylgalactosamine PTS system EIIA component: VY86_03630; N-acetylgalactosamine PTS system EIIB component: VY86_03615; N-acetylgalactosamine PTS system EIIC component: VY86_03620; N-acetylgalactosamine PTS system EIID component: VY86_03625.
  D-Galactosamine 6-phosphate => D-Tagatose 6-phosphate. D-Galactosamine 6-phosphate + H2O <=> D-Tagatose 6-phosphate + Ammonia (R08365, EC 3.5.99.-). Catalysed by D-galactosamine 6-phosphate deaminase/isomerase: VY86_03610.
  D-Galactosamine => D-Galactosamine 6-phosphate. D-Galactosamine + Protein N(pi)-phospho-L-histidine <=> D-Galactosamine 6-phosphate + Protein histidine (R08367, EC 2.7.1.-). Catalysed by N-acetylgalactosamine PTS system EIIA component: VY86_03630.

## Modules complete in this genome
  UDP-Gal biosynthesis, Gal => UDP-Gal (M00554)
